Protein translocation > peroxisome > importomer translocation system > receptor export system > Pex1-Pex6 subcomplex > Pex1 component
Galdieria sulphuraria, MapMan bin assignment (Mercator4 X4, Ensembl Plants 39)

Identifier: 23.4.1.5.1.1
Parent bin: Protein translocation > peroxisome > importomer translocation system > receptor export system > Pex1-Pex6 subcomplex

Genes assigned to this bin (1):
- Gasu_31970 (AAA-type ATPase)
